Glycerophospholipid metabolism in Burkholderia arboris
Subsystem of 488730.15 (emmamglass/ProbioticsAndWomensHealth), a genome-scale metabolic model of Burkholderia arboris. It holds 29 reactions and 52 genes.
The model file names no subsystems; reactions are grouped by the subsystem or pathway that their identifiers have in BiGG, VMH, KEGG or MetaCyc, so a group may be only a fragment of its pathway.
The model names genes by KEGG entries, such as bcen:DM39_2362. These are probably homologs, not this organism's own genes.

1. Phsophatidyl-L-serine carboxy-lyase (rxn06090_c), EC 4.1.1.65
   ps_BS + H+ <-> CO2 + Phosphatidylethanolamine  (cytosol)
   Genes: bcen:DM39_2362 or lbi:LEPBI_I2554

2. Phosphatidylethanolamine phosphatidohydrolase (rxn06086_c), EC 3.1.4.4
   Phosphatidylethanolamine + H2O <-> 1,2-diacyl-sn-glycerol 3-phosphate + H+ + Aminoethanol  (cytosol)
   Genes: llu:AKJ09_09940 or fsi:Flexsi_0525 or sdr:SCD_n02379 or geo:Geob_0582 or bsem:WJ12_06270

3. Ethanolamine Ammonia-Lyase (Acetaldehyde-Forming) (rxn00539_c), EC 4.3.1.7
   Aminoethanol -> NH3 + Acetaldehyde  (cytosol)
   Genes: bstl:BBJ41_10215 or bcn:Bcen_2926

4. Phosphatidylcholine phosphatidohydrolase (rxn05963_c), EC 3.1.4.4
   Lecithin + H2O <-> Choline + H+ + 1,2-diacyl-sn-glycerol 3-phosphate  (cytosol)
   Genes: llu:AKJ09_09940 or fsi:Flexsi_0525 or sdr:SCD_n02379 or geo:Geob_0582 or bsem:WJ12_06270

5. CTP:phosphatidate cytidyltransferase (rxn06043_c), EC 2.7.7.41
   CTP + 1,2-diacyl-sn-glycerol 3-phosphate <-> CDP-diacylglycerol + PPi  (cytosol)
   Genes: bsem:WJ12_10110 or ppud:DW66_4891 or bcj:BCAL1383

6. Cdp-Diacylglycerol:Phosphatidylglycerol 3-Phosphatidyltransferase (rxn06081_c), EC 2.7.8.-
   Phosphatidylglycerol + CDP-diacylglycerol <-> Cardiolipin + CMP + H+  (cytosol)
   Genes: bcn:Bcen_0664

7. cardiolipin synthase (rxn07267_c), EC 2.7.8.-
   2 Phosphatidylglycerol <-> Glycerol + Cardiolipin  (cytosol)
   Genes: gsu:GSU0482 or bced:DM42_3065 or xph:XppCFBP6546_13635 or nia:A8C56_18185 or bur:Bcep18194_A6050 or caba:SBC2_45820

8. CDPdiacylglycerol:sn-glycerol-3-phosphate 3-phosphatidyltransferase (rxn06045_c), EC 2.7.8.5
   Glycerol-3-phosphate + CDP-diacylglycerol <-> Phosphatidylglycerophosphate + CMP + H+  (cytosol)
   Genes: bsem:WJ12_06775

9. Phosphatidylglycerophosphate phosphohydrolase (rxn06080_c), EC 3.1.3.27
   H2O + Phosphatidylglycerophosphate <-> Phosphate + Phosphatidylglycerol  (cytosol)
   Genes: bur:Bcep18194_A3711 or smaz:LH19_17195 or bcm:Bcenmc03_2202 or bcep:APZ15_16210

10. Phosphatidylglycerol cholinephosphohydrolase (rxn06079_c), EC 3.1.4.3
   Phosphatidylglycerol + H2O <-> H+ + Glycerol-3-phosphate + 1,2-Diacyl-sn-glycerol  (cytosol)
   Genes: bur:Bcep18194_A6306 or bur:Bcep18194_B0428 or bpyr:ABD05_22110 or amyc:CU254_17990 or bstl:BBJ41_33675 or bsem:WJ12_22050 or bpyr:ABD05_05815 or bsem:WJ12_05725 or bur:Bcep18194_B0302 or bur:Bcep18194_B1674 or bstl:BBJ41_21360 or chiz:HQ393_00500

11. RXN-6841 (rxn28327_c), EC 1.1.5.3, 1.1.99.5
   Glycerol-3-phosphate + FAD <-> Glycerone-phosphate + FADH2  (cytosol)
   Genes: metu:GNH96_04090 or bmec:WJ16_13750 or bced:DM42_3987 or sat:SYN_02446 or bsem:WJ12_24235 or nii:Nit79A3_2480

12. 1.1.1.8-RXN (rxn37873_c), EC 1.1.1.94
   NAD + Glycerol-3-phosphate <-> NADH + H+ + Glycerone-phosphate  (cytosol)
   Genes: bsem:WJ12_14335 or gez:FE251_11025

13. Glycerol-3-Phosphate Dehydrogenase (Nad(P)+)-(Nadp) (rxn31786_c), EC 1.1.1.94
   NADP + Glycerol-3-phosphate <-> NADPH + H+ + Glycerone-phosphate  (cytosol)
   Genes: bsem:WJ12_14335 or gez:FE251_11025

14. CTP:sn-glycerol-3-phosphate cytidylyltransferase (rxn00621_c), EC 2.7.7.39
   CTP + Glycerol-3-phosphate <-> CDPglycerol + PPi  (cytosol)

15. Phosphatidylethanolamine Ethanolaminephosphohydrolase (rxn06087_c), EC 3.1.4.3
   H2O + Phosphatidylethanolamine <-> Phosphoethanolamine + 1,2-Diacyl-sn-glycerol + H+  (cytosol)
   Genes: bur:Bcep18194_A6306 or bur:Bcep18194_B0428 or bpyr:ABD05_22110 or amyc:CU254_17990 or bstl:BBJ41_33675 or bsem:WJ12_22050 or bpyr:ABD05_05815 or bsem:WJ12_05725 or bur:Bcep18194_B0302 or bur:Bcep18194_B1674 or bstl:BBJ41_21360 or chiz:HQ393_00500

16. Phosphoethanolamine N-methyltransferase (rxn32327_c), EC 2.1.1.103
   S-Adenosyl-L-methionine + Phosphoethanolamine <-> S-Adenosyl-homocysteine + H+ + N-Methylethanolamine phosphate  (cytosol)
   Genes: plh:VT85_04350

17. S-Adenosyl-L-methionine:phosphatidylethanolamine N-methyltransferase (rxn06091_c), EC 2.1.1.17
   S-Adenosyl-L-methionine + Phosphatidylethanolamine <-> Phosphatidyl-N-methylethanolamine + S-Adenosyl-homocysteine + H+  (cytosol)
   Genes: bct:GEM_5332 or bur:Bcep18194_A4878

18. S-Adenosyl-L-Methionine:Phosphatidyl-N-Dimethylethanolamine N-Methyltransferase (rxn32753_c), EC 2.1.1.71
   Phosphatidyl-N-dimethylethanolamine + S-Adenosyl-L-methionine <-> S-Adenosyl-homocysteine + H+ + Lecithin  (cytosol)
   Genes: bct:GEM_5332 or bur:Bcep18194_A4878

19. Phosphatidyl-N-Methylethanolamine N-Methyltransferase (rxn33063_c), EC 2.1.1.71
   S-Adenosyl-L-methionine + Phosphatidyl-N-methylethanolamine <-> S-Adenosyl-homocysteine + H+ + Phosphatidyl-N-dimethylethanolamine  (cytosol)
   Genes: bct:GEM_5332 or bur:Bcep18194_A4878

20. S-Adenosyl-L-Methionine:Phosphodimethylethanolamine N-Methyltransferase (rxn31984_c), EC 2.1.1.103
   Phosphocholine + S-Adenosyl-homocysteine + H+ -> S-Adenosyl-L-methionine + Phosphodimethylethanolamine  (cytosol)
   Genes: plh:VT85_04350

21. S-Adenosyl-L-Methionine:Methylethanolamine Phosphate N-Methyltransferase (rxn32490_c), EC 2.1.1.103
   N-Methylethanolamine phosphate + S-Adenosyl-L-methionine -> Phosphodimethylethanolamine + S-Adenosyl-homocysteine + H+  (cytosol)
   Genes: plh:VT85_04350

22. Phosphatidylcholine 2-acylhydrolase (rxn15169_c), EC 3.1.1.4
   H2O + Lecithin <-> H+ + 2-Lysolecithin + Fatty acid  (cytosol)
   Genes: kak:Kalk_16465

23. 2-Lysophosphatidylcholine Acylhydrolase (rxn15666_c), EC 3.1.1.5
   2-Lysolecithin + H2O <-> Carboxylic acid + H+ + Glycerophosphocholine  (cytosol)
   Genes: aym:YM304_37040 or dal:Dalk_2094

24. L-2-Lysophosphatidylethanolamine aldehydohydrolase (rxn02450_c), EC 3.1.1.5
   L-1-Lysophosphatidylethanolamine + H2O <-> Glycerophosphoethanolamine + Carboxylic acid + H+  (cytosol)
   Genes: aym:YM304_37040 or dal:Dalk_2094

25. 1-Acyl-sn-glycero-3-phosphoethanolamine aldehydohydrolase (rxn06375_c), EC 3.1.1.5
   L-2-Lysophosphatidylethanolamine + H2O <-> Carboxylic acid + H+ + Glycerophosphoethanolamine  (cytosol)
   Genes: aym:YM304_37040 or dal:Dalk_2094

26. Phosphatidylethanolamine 2-acylhydrolase (rxn06088_c), EC 3.1.1.4
   H2O + Phosphatidylethanolamine <-> L-2-Lysophosphatidylethanolamine + Carboxylic acid + H+  (cytosol)
   Genes: kak:Kalk_16465

27. Glycerophosphodiester phosphodiesterase (Glycerophosphoethanolamine) (rxn29959_c), EC 3.1.4.2, 3.1.4.46
   H2O + Glycerophosphoethanolamine -> H+ + Glycerol-3-phosphate + Aminoethanol  (cytosol)
   Genes: bsem:WJ12_01680 or bur:Bcep18194_B1750

28. 2-Acyl-sn-glycero-3-phosphocholine acylhydrolase (rxn15365_c), EC 3.1.1.5
   3-Lysolecithin + H2O <-> Glycerophosphocholine + H+ + Fatty acid  (cytosol)
   Genes: aym:YM304_37040 or dal:Dalk_2094

29. Sn-Glycero-3-Phosphocholine Glycerophosphohydrolase (rxn33398_c), EC 3.1.4.2, 3.1.4.46
   H2O + Glycerophosphocholine -> H+ + Glycerol-3-phosphate + Choline  (cytosol)
   Genes: bsem:WJ12_01680 or bur:Bcep18194_B1750

Genes: llu:AKJ09_09940, fsi:Flexsi_0525, sdr:SCD_n02379, geo:Geob_0582, bsem:WJ12_06270, metu:GNH96_04090, bmec:WJ16_13750, bced:DM42_3987, sat:SYN_02446, bsem:WJ12_24235, nii:Nit79A3_2480, bsem:WJ12_10110, ppud:DW66_4891, bcj:BCAL1383, bcn:Bcen_0664, bur:Bcep18194_A6306, bur:Bcep18194_B0428, bpyr:ABD05_22110, amyc:CU254_17990, bstl:BBJ41_33675, bsem:WJ12_22050, bpyr:ABD05_05815, bsem:WJ12_05725, bur:Bcep18194_B0302, bur:Bcep18194_B1674, bstl:BBJ41_21360, chiz:HQ393_00500, bcen:DM39_2362, lbi:LEPBI_I2554, bct:GEM_5332, bur:Bcep18194_A4878, bsem:WJ12_06775, bur:Bcep18194_A3711, smaz:LH19_17195, bcm:Bcenmc03_2202, bcep:APZ15_16210, gsu:GSU0482, bced:DM42_3065, xph:XppCFBP6546_13635, nia:A8C56_18185, bur:Bcep18194_A6050, caba:SBC2_45820, aym:YM304_37040, dal:Dalk_2094, bsem:WJ12_01680, bur:Bcep18194_B1750, bstl:BBJ41_10215, bcn:Bcen_2926, plh:VT85_04350, bsem:WJ12_14335, gez:FE251_11025, kak:Kalk_16465